Organism: Xylanimonas cellulosilytica DSM 15894. Proteins placed by automatic annotation (unreviewed entries).

Member: 3-hydroxyacyl-CoA dehydrogenase (EC 1.1.1.35). Genes: Xcel_1893 (D1BT70)
  a (3S)-3-hydroxyacyl-CoA + NAD(+) = a 3-oxoacyl-CoA + NADH + H(+) [RHEA:22432]

Pathway: fatty acid beta-oxidation (lipid metabolism) in Xylanimonas cellulosilytica DSM 15894.
